Organism: Zea mays
Source: MapMan bin assignment (MapMan store resource 537)

Genes assigned to this bin (8):
- LOC100191164 (putative inactive dual specificity protein phosphatase-like)
- LOC100272608 (Dual specificity protein phosphatase PHS1)
- LOC100280126 (adenosine 3-phospho 5-phosphosulfate transporter 1 pseudogene)
- LOC100285227 (uncharacterized LOC100285227)
- LOC103629222 (protein-tyrosine-phosphatase MKP1)
- LOC103635116 (dual specificity protein phosphatase PHS1)
- LOC541880 (protein-tyrosine-phosphatase MKP1)
- LOC732725 (uncharacterized LOC732725)

MapMan bin: Protein modification > phosphorylation > protein dual-specifity phosphatase families > MAP-kinase phosphatase
Identifier: 18.4.27.1
Parent bin: Protein modification > phosphorylation > protein dual-specifity phosphatase families
